Pathway: Folate biosynthesis - Glarea lozoyensis
KEGG pathway glz00790
Organism: Glarea lozoyensis (Eukaryotes > Fungi > Ascomycetes > Leotiomycetes)
Derived from the reference map by orthology, which does not show that the pathway is active here.
Class: Metabolism > Metabolism of cofactors and vitamins

## Molybdenum cofactor biosynthesis, GTP => molybdenum cofactor (module M00880, complete in this genome)
(1) GTP => (8S)-3',8-Cyclo-7,8-dihydroguanosine 5'-triphosphate. GTP + S-Adenosyl-L-methionine + Reduced acceptor <=> (8S)-3',8-Cyclo-7,8-dihydroguanosine 5'-triphosphate + 5'-Deoxyadenosine + L-Methionine + Acceptor (R09394, EC 4.1.99.22). Catalysed by GTP 3',8-cyclase: GLAREA_13081.
(2) (8S)-3',8-Cyclo-7,8-dihydroguanosine 5'-triphosphate => Precursor Z. (8S)-3',8-Cyclo-7,8-dihydroguanosine 5'-triphosphate + H2O <=> Precursor Z + Diphosphate (R11372, EC 4.6.1.17). Catalysed by cyclic pyranopterin monophosphate synthase: GLAREA_13080.
(3) Precursor Z => Molybdopterin. Precursor Z + 2 Thiocarboxy-[sulfur-carrier protein] <=> Molybdopterin + 2 Sulfur-carrier protein (R09395, EC 2.8.1.12). Catalysed by molybdopterin synthase catalytic subunit: GLAREA_08132.
(4) Molybdopterin => Adenylated molybdopterin. ATP + Molybdopterin <=> Diphosphate + Adenylated molybdopterin (R09726, EC 2.7.7.75). Catalysed by gephyrin: GLAREA_09501.
(5) Adenylated molybdopterin => Molybdoenzyme molybdenum cofactor. Adenylated molybdopterin + Molybdate <=> Molybdoenzyme molybdenum cofactor + AMP + H2O (R09735, EC 2.10.1.1). Catalysed by gephyrin: GLAREA_09501.

## Tetrahydrofolate biosynthesis, GTP => THF (module M00126, partly present)
(1) GTP => Formamidopyrimidine nucleoside triphosphate. GTP + H2O <=> Formamidopyrimidine nucleoside triphosphate (R00428, EC 3.5.4.16). Catalysed by GTP cyclohydrolase IA: GLAREA_04706.
(2) Formamidopyrimidine nucleoside triphosphate => 2,5-Diaminopyrimidine nucleoside triphosphate. Formamidopyrimidine nucleoside triphosphate + H2O <=> 2,5-Diaminopyrimidine nucleoside triphosphate + Formate (R05046, EC 3.5.4.16). Catalysed by GTP cyclohydrolase IA: GLAREA_04706.
(3) 2,5-Diaminopyrimidine nucleoside triphosphate <=> 2,5-Diamino-6-(5'-triphosphoryl-3',4'-trihydroxy-2'-oxopentyl)-amino-4-oxopyrimidine (R05048, EC 3.5.4.16). Catalysed by GTP cyclohydrolase IA: GLAREA_04706.
(4) 2,5-Diamino-6-(5'-triphosphoryl-3',4'-trihydroxy-2'-oxopentyl)-amino-4-oxopyrimidine => 7,8-Dihydroneopterin 3'-triphosphate. 7,8-Dihydroneopterin 3'-triphosphate + H2O <=> 2,5-Diamino-6-(5'-triphosphoryl-3',4'-trihydroxy-2'-oxopentyl)-amino-4-oxopyrimidine (R04639, EC 3.5.4.16). Catalysed by GTP cyclohydrolase IA: GLAREA_04706.
(5) 7,8-Dihydroneopterin 3'-triphosphate => Dihydroneopterin phosphate. Reaction R04638. No gene is listed for this step.
(6) Dihydroneopterin phosphate => 7,8-Dihydroneopterin. Reaction R04621. No gene is listed for this step.
Alternative to steps 5-6: 7,8-Dihydroneopterin 3'-triphosphate => 7,8-Dihydroneopterin. 7,8-Dihydroneopterin 3'-triphosphate + 3 H2O <=> 7,8-Dihydroneopterin + 3 Orthophosphate (R04620, EC 3.1.3.1). Catalysed by alkaline phosphatase: GLAREA_01884, GLAREA_12541; alkaline phosphatase D: GLAREA_03354, GLAREA_06886.
(7) 7,8-Dihydroneopterin => 6-(Hydroxymethyl)-7,8-dihydropterin. Reaction R03504. No gene is listed for this step.
(8) 6-(Hydroxymethyl)-7,8-dihydropterin => 6-Hydroxymethyl-7,8-dihydropterin diphosphate. ATP + 6-(Hydroxymethyl)-7,8-dihydropterin <=> AMP + 6-Hydroxymethyl-7,8-dihydropterin diphosphate (R03503, EC 2.7.6.3). Catalysed by 2-amino-4-hydroxy-6-hydroxymethyldihydropteridine diphosphokinase / dihydropteroate synthase: GLAREA_04002.
(9) From the product of step 7: 6-(Hydroxymethyl)-7,8-dihydropterin => Dihydropteroate. 6-(Hydroxymethyl)-7,8-dihydropterin + 4-Aminobenzoate <=> Dihydropteroate + H2O (R03066, EC 2.5.1.15). Catalysed by 2-amino-4-hydroxy-6-hydroxymethyldihydropteridine diphosphokinase / dihydropteroate synthase: GLAREA_04002.
(10) From the product of step 8: 6-Hydroxymethyl-7,8-dihydropterin diphosphate => Dihydropteroate. 6-Hydroxymethyl-7,8-dihydropterin diphosphate + 4-Aminobenzoate <=> Diphosphate + Dihydropteroate (R03067, EC 2.5.1.15). Catalysed by 2-amino-4-hydroxy-6-hydroxymethyldihydropteridine diphosphokinase / dihydropteroate synthase: GLAREA_04002.
(11) Dihydropteroate => Dihydrofolate. ATP + Dihydropteroate + L-Glutamate <=> ADP + Orthophosphate + Dihydrofolate (R02237, EC 6.3.2.12, 6.3.2.17). Catalysed by folylpolyglutamate synthase: GLAREA_04242, GLAREA_04266, GLAREA_04267; dihydrofolate synthase: GLAREA_05318.
(12) Dihydrofolate <=> Tetrahydrofolate. Tetrahydrofolate + NAD+ <=> Dihydrofolate + NADH + H+ (R00936, EC 1.5.1.3). Catalysed by dihydrofolate reductase: GLAREA_06113. Alternatively: Tetrahydrofolate + NADP+ <=> Dihydrofolate + NADPH + H+ (R00939, EC 1.5.1.3). Catalysed by dihydrofolate reductase: GLAREA_06113.

## Further reactions
GTP => 2,5-Diamino-6-(5-phospho-D-ribosylamino)pyrimidin-4(3H)-one. GTP + 4 H2O <=> Formate + 2,5-Diamino-6-(5-phospho-D-ribosylamino)pyrimidin-4(3H)-one + 2 Orthophosphate (R00425, EC 3.5.4.25). Catalysed by GTP cyclohydrolase II: GLAREA_03174.
4-(beta-D-Ribofuranosyl)aniline 5'-phosphate + 6-Hydroxymethyl-7,8-dihydropterin diphosphate => N-[(7,8-Dihydropterin-6-yl)methyl]-4-(beta-D-ribofuranosyl)aniline 5'-phosphate. 6-Hydroxymethyl-7,8-dihydropterin diphosphate + 4-(beta-D-Ribofuranosyl)aniline 5'-phosphate <=> N-[(7,8-Dihydropterin-6-yl)methyl]-4-(beta-D-ribofuranosyl)aniline 5'-phosphate + Diphosphate (R10339, EC 2.5.1.105). Catalysed by 7,8-dihydropterin-6-yl-methyl-4-(beta-D-ribofuranosyl)aminobenzene 5'-phosphate synthase: GLAREA_09660.
Dihydrofolate <=> Folate. Dihydrofolate + NAD+ <=> Folate + NADH + H+ (R02235, EC 1.5.1.3). Catalysed by dihydrofolate reductase: GLAREA_06113.
Folate => Tetrahydrofolate. Tetrahydrofolate + 2 NAD+ <=> Folate + 2 NADH + 2 H+ (R00937, EC 1.5.1.3). Catalysed by dihydrofolate reductase: GLAREA_06113.
Tetrahydrofolate <=> THF-L-glutamate. ATP + Tetrahydrofolate + L-Glutamate <=> ADP + Orthophosphate + THF-L-glutamate (R00942, EC 6.3.2.17). Catalysed by folylpolyglutamate synthase: GLAREA_04242, GLAREA_04266, GLAREA_04267.
Folate => Tetrahydrofolate. Tetrahydrofolate + 2 NADP+ <=> Folate + 2 NADPH + 2 H+ (R00940, EC 1.5.1.3). Catalysed by dihydrofolate reductase: GLAREA_06113.
Dihydrofolate <=> Folate. Dihydrofolate + NADP+ <=> Folate + NADPH + H+ (R02236, EC 1.5.1.3). Catalysed by dihydrofolate reductase: GLAREA_06113.
6-Pyruvoyltetrahydropterin => 6-Lactoyl-5,6,7,8-tetrahydropterin. 6-Lactoyl-5,6,7,8-tetrahydropterin + NADP+ <=> 6-Pyruvoyltetrahydropterin + NADPH + H+ (R04285, EC 1.1.1.184). Catalysed by carbonyl reductase 1: GLAREA_06959.
4a-Hydroxytetrahydrobiopterin => Dihydrobiopterin. 4a-Hydroxytetrahydrobiopterin <=> Dihydrobiopterin + H2O (R04734, EC 4.2.1.96). Catalysed by 4a-hydroxytetrahydrobiopterin dehydratase: GLAREA_08351.
7,8-Dihydrobiopterin => Tetrahydrobiopterin. Tetrahydrobiopterin + NADP+ <=> 7,8-Dihydrobiopterin + NADPH + H+ (R11765, EC 1.5.1.3). Catalysed by dihydrofolate reductase: GLAREA_06113.
Sepiapterin => 7,8-Dihydrobiopterin. 7,8-Dihydrobiopterin + NADP+ <=> Sepiapterin + NADPH + H+ (R02975, EC 1.1.1.184). Catalysed by carbonyl reductase 1: GLAREA_06959.
Molybdoenzyme molybdenum cofactor => Thio-molybdenum cofactor. Molybdoenzyme molybdenum cofactor + L-Cysteine + Reduced acceptor + H+ <=> Thio-molybdenum cofactor + L-Alanine + H2O + Acceptor (R11583, EC 2.8.1.9). Catalysed by molybdenum cofactor sulfurtransferase: GLAREA_00427, GLAREA_09272.
Chorismate => 4-Amino-4-deoxychorismate. Chorismate + L-Glutamine <=> 4-Amino-4-deoxychorismate + L-Glutamate (R01716, EC 2.6.1.85). Catalysed by para-aminobenzoate synthetase: GLAREA_00981.
4-Amino-4-deoxychorismate => 4-Aminobenzoate. 4-Amino-4-deoxychorismate <=> 4-Aminobenzoate + Pyruvate (R05553, EC 4.1.3.38). Catalysed by 4-amino-4-deoxychorismate lyase: GLAREA_09723, GLAREA_09770.
THF-polyglutamate <=> THF-polyglutamate. ATP + THF-polyglutamate(n) + L-Glutamate <=> ADP + Orthophosphate + THF-polyglutamate(n+1) (R04241, EC 6.3.2.17). Catalysed by folylpolyglutamate synthase: GLAREA_04242, GLAREA_04266, GLAREA_04267.

## Other genes on the map
[EC:3.1.3.1]

## Modules complete in this genome
Molybdenum cofactor biosynthesis, GTP => molybdenum cofactor (M00880)
